Organism: Pasteurella bettyae CCUG 2042. Proteins placed by automatic annotation (unreviewed entries).

Sub-pathway: 5-aminolevulinate from L-glutamyl-tRNA(Glu)
Step 1 of 2: glutamyl-tRNA reductase (EC 1.2.1.70). Genes: hemA (HMPREF1052_0019, I3DIB2)
  (S)-4-amino-5-oxopentanoate + tRNA(Glu) + NADP(+) = L-glutamyl-tRNA(Glu) + NADPH + H(+) [RHEA:12344]
Step 2 of 2: glutamate-1-semialdehyde 2,1-aminomutase (EC 5.4.3.8). Genes: hemL (HMPREF1052_1006, I3DCK8)
  (S)-4-amino-5-oxopentanoate = 5-aminolevulinate [RHEA:14265]

Sub-pathway: coproporphyrinogen-III from 5-aminolevulinate
Step 1 of 4: porphobilinogen synthase (EC 4.2.1.24). Genes: hemB (HMPREF1052_1889, I3DIW2)
  2 5-aminolevulinate = porphobilinogen + 2 H2O + H(+) [RHEA:24064]
Step 2 of 4: hydroxymethylbilane synthase (EC 2.5.1.61). Genes: hemC (HMPREF1052_1185, I3D8Y3)
  4 porphobilinogen + H2O = hydroxymethylbilane + 4 NH4(+) [RHEA:13185]
Step 3 of 4: uroporphyrinogen-III synthase (EC 4.2.1.75). Genes: hemD (HMPREF1052_1184, I3D8Q4)
  hydroxymethylbilane = uroporphyrinogen III + H2O [RHEA:18965]
Step 4 of 4: uroporphyrinogen decarboxylase (EC 4.1.1.37). Genes: hemE (HMPREF1052_1170, I3D8W0)
  uroporphyrinogen III + 4 H(+) = coproporphyrinogen III + 4 CO2 [RHEA:19865]

Sub-pathway: protoporphyrinogen-IX from coproporphyrinogen-III (AdoMet route)
Step 1 of 1: coproporphyrinogen dehydrogenase (EC 1.3.98.3). Genes: hemN (HMPREF1052_2086, I3DDR5)
  coproporphyrinogen III + 2 S-adenosyl-L-methionine = protoporphyrinogen IX + 2 5'-deoxyadenosine + 2 L-methionine + 2 CO2 [RHEA:15425]

Sub-pathway: protoporphyrin-IX from protoporphyrinogen-IX
Step 1 of 1: protoporphyrinogen IX dehydrogenase (quinone) (EC 1.3.5.3). Genes: hemG (HMPREF1052_2223, I3DEU6)
  protoporphyrinogen IX + 3 a ubiquinone = protoporphyrin IX + 3 a ubiquinol [RHEA:63936]
  protoporphyrinogen IX + 3 a menaquinone = protoporphyrin IX + 3 a menaquinol [RHEA:27409]
  protoporphyrinogen IX + 3 a quinone = protoporphyrin IX + 3 a quinol [RHEA:65032]

Pathway: protoporphyrin-IX biosynthesis (porphyrin-containing compound metabolism) in Pasteurella bettyae CCUG 2042.
